Organism: Lolium perenne
Source: MapMan bin assignment (PLAZA 5.0)

Genes assigned to this bin (1):
- V3.Lp_chr6_0G7526

MapMan bin: Cell cycle organisation > mitosis and meiosis > meiotic recombination > meiotic crossover > class I interference-sensitive crossover pathway > accessory protein (HEI10/ZIP3)
Identifier: 13.3.5.5.1.8
Parent bin: Cell cycle organisation > mitosis and meiosis > meiotic recombination > meiotic crossover > class I interference-sensitive crossover pathway
